Organism: Oryza glumaepatula

Inferred computationally, by protein orthology, from the curated rice pathway; names of forms and residue numbers follow that pathway's proteins.

Steps (the source gives no order):

Reaction 1: Binding of IPA1 and TBA1
Reaction: OGLUM08G21260 => TB1:IPA1 (SPL14)
Takes place in: nucleoplasm
Where:
  TB1:IPA1 (SPL14) = complex of OGLUM08G21260

Reaction 2: Binding of SUB1A with SAB22
Reaction: OGLUM09G04690 + OGLUM01G16770 => SUB1A TF:SAB2
Takes place in: nucleoplasm
Where:
  SUB1A TF:SAB2 = complex of OGLUM09G04690, OGLUM01G16770

Reaction 3: Binding of SUB1C with SAB2
Reaction: OGLUM01G16770 + OGLUM09G04680 => SAB2:SUB1C
Takes place in: nucleoplasm
Where:
  SAB2:SUB1C = complex of OGLUM01G16770, OGLUM09G04680

Genes (4): OGLUM01G16770, OGLUM08G21260, OGLUM09G04680, OGLUM09G04690

Name of the pathway: Underwater shoot and internode elongation
Plant Reactome R-OGU-9030908; GO: response to water (GO:0009415)

Part of: Response to submergence